Pathway: Aminobenzoate degradation - Vibrio alginolyticus
KEGG pathway vag00627
Organism: Vibrio alginolyticus (Prokaryotes > Bacteria > other Gammaproteobacteria > Vibrio)
Genes are placed on KEGG's reference pathway by orthology. The organism may not use every step.
Class: Metabolism > Xenobiotics biodegradation and metabolism

Reactions:
- Benzoyl phosphate => Benzoate. Benzoyl phosphate + H2O <=> Benzoate + Orthophosphate (R01421, EC 3.6.1.7). Catalysed by acylphosphatase: N646_0653.
- Phenol => 4-Hydroxybenzoate. 4-Hydroxybenzoate <=> Phenol + CO2 (R01238, EC 4.1.1.61). Catalysed by flavin prenyltransferase: N646_2504.
